MapMan bin: Cell wall organisation > pectin > homogalacturonan > modification and degradation
Species: Triticum aestivum
Database: MapMan bin assignment (PLAZA 5.0)
Identifier: 21.3.1.2
Parent bin: Cell wall organisation > pectin > homogalacturonan
Child terms with annotated genes: Cell wall organisation > pectin > homogalacturonan > modification and degradation > pectin methylesterase (115)

Cell wall organisation > pectin > homogalacturonan > modification and degradation > pectin methylesterase (115):
- LOC123040524 (probable pectinesterase/pectinesterase inhibitor 21)
- LOC123040709 (probable pectinesterase 66)
- LOC123040710 (probable pectinesterase 66)
- LOC123040711 (probable pectinesterase 66)
- LOC123040714 (probable pectinesterase 66)
- LOC123040715 (probable pectinesterase 66)
- LOC123040716 (probable pectinesterase 66)
- LOC123040836 (probable pectinesterase 66)
- LOC123040837 (probable pectinesterase 66)
- LOC123041485 (pectinesterase)
- LOC123043716 (pectinesterase)
- LOC123044251 (pectinesterase QRT1)
- LOC123045516 (probable pectinesterase/pectinesterase inhibitor 51)
- LOC123046389 (probable pectinesterase 68)
- LOC123048619 (probable pectinesterase 53)
- LOC123048767 (probable pectinesterase 66)
- LOC123048768 (probable pectinesterase 66)
- LOC123048770 (probable pectinesterase 66)
- LOC123048771 (probable pectinesterase 66)
- LOC123048853 (probable pectinesterase 66)
- LOC123048910 (pectinesterase 31)
- LOC123049467 (pectinesterase)
- LOC123051443 (probable pectinesterase/pectinesterase inhibitor 21)
- LOC123051517 (probable pectinesterase 53)
- LOC123051576 (pectinesterase)
- LOC123052130 (pectinesterase QRT1)
- LOC123053297 (pectinesterase)
- LOC123053364 (probable pectinesterase/pectinesterase inhibitor 51)
- LOC123054238 (probable pectinesterase 68)
- LOC123054982 (putative pectinesterase 63)
- LOC123056567 (pectinesterase)
- LOC123058241 (pectinesterase)
- LOC123058392 (putative pectinesterase 11)
- LOC123059673 (probable pectinesterase 67)
- LOC123062279 (pectinesterase)
- LOC123063560 (probable pectinesterase 53)
- LOC123065308 (pectinesterase-like)
- LOC123065460 (putative pectinesterase 11)
- LOC123067016 (probable pectinesterase 67)
- LOC123071039 (pectinesterase-like)
- LOC123074560 (putative pectinesterase 11)
- LOC123075943 (probable pectinesterase 67)
- LOC123076431 (probable pectinesterase/pectinesterase inhibitor 51)
- LOC123079412 (pectinesterase)
- LOC123081870 (pectinesterase-like)
- LOC123082047 (putative pectinesterase 63)
- LOC123082311 (pectinesterase PPME1-like)
- LOC123084851 (probable pectinesterase 8)
- LOC123093090 (pectinesterase-like)
- LOC123093241 (probable pectinesterase 8)
- LOC123094899 (pectinesterase)
- LOC123096823 (putative pectinesterase 63)
- LOC123097716 (pectinesterase)
- LOC123098502 (probable pectinesterase 8)
- LOC123102195 (pectinesterase)
- LOC123102557 (putative pectinesterase 63)
- LOC123107071 (pectinesterase)
- LOC123107996 (pectinesterase)
- LOC123108079 (probable pectinesterase/pectinesterase inhibitor 13)
- LOC123110361 (pectinesterase)
- LOC123115815 (putative pectinesterase 63)
- LOC123116199 (pectinesterase)
- LOC123117278 (probable pectinesterase/pectinesterase inhibitor 13)
- LOC123119383 (pectinesterase)
- LOC123119747 (putative pectinesterase 63)
- LOC123124357 (pectinesterase 31)
- LOC123124823 (pectinesterase)
- LOC123125814 (putative pectinesterase/pectinesterase inhibitor 45)
- LOC123128666 (pectinesterase)
- LOC123128667 (pectinesterase)
- LOC123128720 (pectinesterase/pectinesterase inhibitor PPE8B)
- LOC123129495 (pectinesterase)
- LOC123134342 (probable pectinesterase/pectinesterase inhibitor 32)
- LOC123134748 (pectinesterase)
- LOC123138722 (pectinesterase-like)
- LOC123138926 (pectinesterase)
- LOC123140703 (probable pectinesterase 53)
- LOC123145798 (pectinesterase)
- LOC123145802 (pectinesterase)
- LOC123145849 (pectinesterase/pectinesterase inhibitor PPE8B)
- LOC123147599 (putative pectinesterase 14)
- LOC123149412 (probable pectinesterase 29)
- LOC123149993 (probable pectinesterase 56)
- LOC123150371 (pectinesterase)
- LOC123157567 (probable pectinesterase 29)
- LOC123159520 (probable pectinesterase 15)
- LOC123160868 (pectinesterase)
- LOC123165570 (pectinesterase)
- LOC123166948 (probable pectinesterase 15)
- LOC123168525 (probable pectinesterase 29)
- LOC123170029 (pectinesterase)
- LOC123172602 (putative pectinesterase 63)
- LOC123179729 (probable pectinesterase 56)
- LOC123181346 (pectinesterase 31)
- LOC123181764 (pectinesterase)
- LOC123182672 (probable pectinesterase 53)
- LOC123184654 (probable pectinesterase/pectinesterase inhibitor 21)
- LOC123184693 (probable pectinesterase 53)
- LOC123184854 (probable pectinesterase 66)
- LOC123184855 (probable pectinesterase 66)
- LOC123185569 (pectinesterase)
- LOC123187506 (pectinesterase-like)
- LOC123187990 (pectinesterase QRT1)
- LOC123189271 (probable pectinesterase/pectinesterase inhibitor 51)
- LOC123190124 (probable pectinesterase 68)
- TraesCS2A03G1212100
- TraesCS2B03G0337500
- TraesCS2B03G1383600
- TraesCS2D03G0254000
- TraesCS2D03G0254500
- TraesCS2D03G0290800
- TraesCS2D03G0729600
- TraesCS2D03G1167300
- TraesCS3D03G0390400
- TraesCS4A03G0836100
